Butanoate metabolism - Arcobacter roscoffensis
KEGG pathway aros00650
Organism: Arcobacter roscoffensis (Prokaryotes > Bacteria > Campylobacterota > Arcobacter)
Projected from a reference pathway through KEGG orthologs, so not all of it need apply to this organism.
Class: Metabolism > Carbohydrate metabolism

## GABA (gamma-Aminobutyrate) shunt (module M00027, partly present)
1. L-Glutamate => 4-Aminobutanoate. Reaction R00261. No gene is listed for this step.
2. 4-Aminobutanoate <=> Succinate semialdehyde. 4-Aminobutanoate + 2-Oxoglutarate <=> Succinate semialdehyde + L-Glutamate (R01648, EC 2.6.1.19). Catalysed by 4-aminobutyrate aminotransferase / (S)-3-amino-2-methylpropionate transaminase / 5-aminovalerate transaminase: gabT (NJU99_10535).
3. Succinate semialdehyde => Succinate. Succinate semialdehyde + NAD+ + H2O <=> Succinate + NADH + H+ (R00713, EC 1.2.1.16). Catalysed by succinate-semialdehyde dehydrogenase / glutarate-semialdehyde dehydrogenase: NJU99_05345. Alternatively: Succinate semialdehyde + NADP+ + H2O <=> Succinate + NADPH + H+ (R00714, EC 1.2.1.16, 1.2.1.79). Catalysed by succinate-semialdehyde dehydrogenase / glutarate-semialdehyde dehydrogenase: NJU99_05345.

## Further reactions
  Acetyl-CoA <=> Acetoacetyl-CoA. 2 Acetyl-CoA <=> CoA + Acetoacetyl-CoA (R00238, EC 2.3.1.16, 2.3.1.9). Catalysed by acetyl-CoA C-acetyltransferase: NJU99_00355, NJU99_06190.
  Acetoacetyl-CoA <=> Acetoacetate. Acetoacetyl-CoA + Acetate <=> Acetoacetate + Acetyl-CoA (R01359, EC 2.8.3.8). Catalysed by acetate CoA/acetoacetate CoA-transferase alpha subunit: NJU99_00345; acetate CoA/acetoacetate CoA-transferase beta subunit: NJU99_00350.
  Succinate <=> Fumarate. Quinone + Succinate <=> Hydroquinone + Fumarate (R02164, EC 1.3.5.1). Catalysed by succinate dehydrogenase flavoprotein subunit: NJU99_12680; succinate dehydrogenase iron-sulfur subunit: NJU99_12685; succinate dehydrogenase subunit C: NJU99_12675.
  Pyruvate => (S)-2-Acetolactate. (S)-2-Acetolactate + CO2 <=> 2 Pyruvate (R00226, EC 2.2.1.6). Catalysed by acetolactate synthase I/II/III large subunit: NJU99_08025, NJU99_14700; acetolactate synthase I/III small subunit: ilvN (NJU99_08020).
  Pyruvate => Acetyl-CoA. 2 Reduced ferredoxin + Acetyl-CoA + CO2 + 2 H+ <=> 2 Oxidized ferredoxin + Pyruvate + CoA (R01196, EC 1.2.7.1, 1.2.7.11). Catalysed by pyruvate ferredoxin oxidoreductase alpha subunit: NJU99_01130; pyruvate ferredoxin oxidoreductase beta subunit: NJU99_01125; pyruvate ferredoxin oxidoreductase delta subunit: NJU99_01135; pyruvate ferredoxin oxidoreductase gamma subunit: NJU99_01140; 2-oxoglutarate/2-oxoacid ferredoxin oxidoreductase subunit alpha: NJU99_10185; 2-oxoglutarate/2-oxoacid ferredoxin oxidoreductase subunit beta: NJU99_10190.
  Butanal => Butanoyl-CoA. Butanal + CoA + NAD+ <=> Butanoyl-CoA + NADH + H+ (R01172, EC 1.2.1.10, 1.2.1.87). Catalysed by acetaldehyde/propanal dehydrogenase: NJU99_01645.
  Butanoyl-CoA => Crotonoyl-CoA. Butanoyl-CoA + FAD <=> FADH2 + Crotonoyl-CoA (R01175, EC 1.3.8.1). Catalysed by butyryl-CoA dehydrogenase: NJU99_00305.
  Butanoyl-CoA <=> Butanoic acid. Butanoyl-CoA + Acetate <=> Butanoic acid + Acetyl-CoA (R01179, EC 2.8.3.8). Catalysed by acetate CoA/acetoacetate CoA-transferase alpha subunit: NJU99_00345; acetate CoA/acetoacetate CoA-transferase beta subunit: NJU99_00350.
  Crotonoyl-CoA <=> (S)-3-Hydroxybutanoyl-CoA. (S)-3-Hydroxybutanoyl-CoA <=> Crotonoyl-CoA + H2O (R03026, EC 4.2.1.17). Catalysed by 3-hydroxyacyl-CoA dehydrogenase / enoyl-CoA hydratase / 3-hydroxybutyryl-CoA epimerase: NJU99_06185.
  (S)-3-Hydroxybutanoyl-CoA <=> Acetoacetyl-CoA. (S)-3-Hydroxybutanoyl-CoA + NAD+ <=> Acetoacetyl-CoA + NADH + H+ (R01975, EC 1.1.1.35). Catalysed by 3-hydroxyacyl-CoA dehydrogenase / enoyl-CoA hydratase / 3-hydroxybutyryl-CoA epimerase: NJU99_06185.
  (S)-3-Hydroxybutanoyl-CoA <=> Acetoacetyl-CoA. (S)-3-Hydroxybutanoyl-CoA + NADP+ <=> Acetoacetyl-CoA + NADPH + H+ (R01976, EC 1.1.1.157). Catalysed by 3-hydroxybutyryl-CoA dehydrogenase: NJU99_00330.
  (S)-3-Hydroxybutanoyl-CoA <=> (R)-3-Hydroxybutanoyl-CoA (R03276, EC 5.1.2.3). Catalysed by 3-hydroxyacyl-CoA dehydrogenase / enoyl-CoA hydratase / 3-hydroxybutyryl-CoA epimerase: NJU99_06185.
  (R)-3-Hydroxybutanoyl-CoA <=> Crotonoyl-CoA. (R)-3-Hydroxybutanoyl-CoA <=> Crotonoyl-CoA + H2O (R03027, EC 4.2.1.55). Catalysed by 3-hydroxybutyryl-CoA dehydratase: NJU99_00295.
  Glutaconyl-1-CoA => Crotonoyl-CoA. Glutaconyl-1-CoA <=> Crotonoyl-CoA + CO2 (R03028, EC 1.3.8.6, 7.2.4.5). Catalysed by carboxybiotin decarboxylase: NJU99_07790.
